Organism: Brevundimonas vancanneytii. Proteins placed by automatic annotation (unreviewed entries).

Member: enoyl-[acyl-carrier-protein] reductase (NADH) (EC 1.3.1.9). Genes: fabI (NCTC9239_03124, A0A4P1KGP8)
  a 2,3-saturated acyl-[ACP] + NAD(+) = a (2E)-enoyl-[ACP] + NADH + H(+) [RHEA:10240]
Member: beta-ketoacyl-[acyl-carrier-protein] synthase III (EC 2.3.1.180). Genes: fabH_3 (NCTC9239_01741, A0A4P1K778)
  malonyl-[ACP] + acetyl-CoA + H(+) = 3-oxobutanoyl-[ACP] + CO2 + CoA [RHEA:12080]
Member: 3-hydroxyacyl-[acyl-carrier-protein] dehydratase (EC 4.2.1.59); trans-2-decenoyl-[acyl-carrier-protein] isomerase (EC 5.3.3.14). Genes: fabA (NCTC9239_03428, A0A4P1KJA4)
  a (3R)-hydroxyacyl-[ACP] = a (2E)-enoyl-[ACP] + H2O [RHEA:13097]
  (3R)-hydroxydecanoyl-[ACP] = (2E)-decenoyl-[ACP] + H2O [RHEA:41860]
  (2E)-decenoyl-[ACP] = (3Z)-decenoyl-[ACP] [RHEA:23568]
Member: 3-oxoacyl-[acyl-carrier-protein] reductase (EC 1.1.1.100). Genes: fabG_2 (NCTC9239_01133, A0A4P1K274)
  a (3R)-hydroxyacyl-[ACP] + NADP(+) = a 3-oxoacyl-[ACP] + NADPH + H(+) [RHEA:17397]
Member: beta-ketoacyl-[acyl-carrier-protein] synthase I (EC 2.3.1.41); beta-ketoacyl-[acyl-carrier-protein] synthase II (EC 2.3.1.179). Genes: fabF (NCTC9239_01135, A0A4P1JZY3)
  a fatty acyl-[ACP] + malonyl-[ACP] + H(+) = a 3-oxoacyl-[ACP] + holo-[ACP] + CO2 [RHEA:22836]
  (9Z)-hexadecenoyl-[ACP] + malonyl-[ACP] + H(+) = 3-oxo-(11Z)-octadecenoyl-[ACP] + holo-[ACP] + CO2 [RHEA:55040]
Other members. Genes: accB (NCTC9239_01173, A0A4P1K0C8), acpP (NCTC9239_01134, A0A4P1K2S2)

Pathway: fatty acid biosynthesis (lipid metabolism) in Brevundimonas vancanneytii.
